Lipid A biosynthesis in Draconibacterium orientale FH5T

Genome GCF_000626635.1 (Bacteroidota); 9 of 9 orthologous groups present.

- LpxA, Acyl-[acyl carrier protein]--UDP-N-acetylglucosamine O-acyltransferase (COG1043; EC 2.3.1.129): FH5T_RS04840 (WP_038556371.1, 260 aa)
  a (3R)-hydroxyacyl-[ACP] + UDP-N-acetyl-alpha-D-glucosamine = a UDP-3-O-[(3R)-3-hydroxyacyl]-N-acetyl-alpha-D-glucosamine + holo-[ACP]
- LpxC, UDP-3-O-acyl-N-acetylglucosamine deacetylase (COG0774; EC 3.5.1.108): FH5T_RS04835 (WP_038556369.1, 459 aa)
  a UDP-3-O-[(3R)-3-hydroxyacyl]-N-acetyl-alpha-D-glucosamine + H2O = a UDP-3-O-[(3R)-3-hydroxyacyl]-alpha-D-glucosamine + acetate
- LpxD, UDP-3-O-[3-hydroxymyristoyl] glucosamine N-acyltransferase (COG1044; EC 2.3.1.191): FH5T_RS04830 (WP_038556367.1, 345 aa)
  a UDP-3-O-[(3R)-3-hydroxyacyl]-alpha-D-glucosamine + a (3R)-hydroxyacyl-[ACP] = a UDP-2-N,3-O-bis[(3R)-3-hydroxyacyl]-alpha-D-glucosamine + holo-[ACP] + H(+)
- LpxB, Lipid A disaccharide synthetase (COG0763; EC 2.4.1.182): FH5T_RS02895 (WP_038555460.1, 374 aa)
  a lipid X + a UDP-2-N,3-O-bis[(3R)-3-hydroxyacyl]-alpha-D-glucosamine = a lipid A disaccharide + UDP + H(+)
- LpxK, Tetraacyldisaccharide-1-P 4'-kinase (Lipid A 4'-kinase) (COG1663; EC 2.7.1.130): FH5T_RS10725 (WP_038558354.1, 368 aa)
  a lipid A disaccharide + ATP = a lipid IVA + ADP + H(+)
- KdsA, 3-deoxy-D-manno-octulosonic acid (KDO) 8-phosphate synthase (COG2877; EC 2.5.1.55): FH5T_RS01655 (WP_038554837.1, 273 aa)
  D-arabinose 5-phosphate + phosphoenolpyruvate + H2O = 3-deoxy-alpha-D-manno-2-octulosonate-8-phosphate + phosphate
- KdsB, CMP-2-keto-3-deoxyoctulosonic acid synthetase (COG1212; EC 2.7.7.38): FH5T_RS05225 (WP_038563963.1, 244 aa)
  3-deoxy-alpha-D-manno-oct-2-ulosonate + CTP = CMP-3-deoxy-beta-D-manno-octulosonate + diphosphate
- KdtA, 3-deoxy-D-manno-octulosonic-acid transferase (COG1519; EC 2.4.99.12;EC 2.4.99.13): FH5T_RS06720 (WP_038557003.1, 412 aa)
  a lipid IVA + CMP-3-deoxy-beta-D-manno-octulosonate = an alpha-Kdo-(2->6)-lipid IVA + CMP + H(+); an alpha-Kdo-(2->6)-lipid IVA + CMP-3-deoxy-beta-D-manno-octulosonate = an alpha-Kdo-(2->4)-alpha-Kdo-(2->6)-lipid IVA + CMP + H(+)
- LpxP, Palmitoleoyl-ACP: Kdo2-lipid-IV acyltransferase (COG1560; EC 2.3.1.242): FH5T_RS09405 (WP_038557922.1, 311 aa), FH5T_RS09410 (WP_051567774.1, 314 aa)
  (9Z)-hexadecenoyl-[ACP] + alpha-Kdo-(2->4)-alpha-Kdo-(2->6)-lipid IVA (E. coli) = (9Z)-hexadecenoyl-(Kdo)2-lipid IVA (E. coli) + holo-[ACP]
